Lipopolysaccharide Biosynthesis / Recycling in Clostridium aminophilum DSM 10710
Subsystem of EMBL GEMs Clostridium aminophilum DSM 10710, a genome-scale metabolic model of Clostridium aminophilum DSM 10710. It holds 15 reactions and 2 genes.
The model file names no subsystems; reactions are grouped by the subsystem or pathway that their identifiers have in BiGG, VMH, KEGG or MetaCyc, so a group may be only a fragment of its pathway.

1. 3-deoxy -D-manno-octulosonic -acid 8-phosphate synthase (KDOPS), EC 2.5.1.55
   D-Arabinose 5-phosphate + H2O + Phosphoenolpyruvate => 3-Deoxy-D-manno-octulosonate 8-phosphate + Phosphate  (cytosol)

2. 3-deoxy-manno-octulosonate-8-phosphatase (KDOPP), EC 3.1.3.45
   H2O + 3-Deoxy-D-manno-octulosonate 8-phosphate => 3-Deoxy-D-manno-2-octulosonate + Phosphate  (cytosol)

3. 3-deoxy-manno-octulosonate cytidylyltransferase (KDOCT2), EC 2.7.7.38
   CTP + 3-Deoxy-D-manno-2-octulosonate => CMP-3-deoxy-D-manno-octulosonate + Diphosphate  (cytosol)

4. 3-deoxy-D-manno-octulosonic acid transferase (MOAT), EC 2.4.99.12
   CMP-3-deoxy-D-manno-octulosonate + 2,3,2'3'-Tetrakis(beta-hydroxymyristoyl)-D-glucosaminyl-1,6-beta-D-glucosamine 1,4'-bisphosphate => CMP + H+ + KDO-lipid IV(A)  (cytosol)

5. 3-deoxy-D-manno-octulosonic acid transferase (MOAT2), EC 2.4.99.13
   CMP-3-deoxy-D-manno-octulosonate + KDO-lipid IV(A) => CMP + H+ + KDO(2)-lipid IV(A)  (cytosol)

6. Endotoxin Synthesis (palmitoleoyl ACP) (EDTXS3)
   Cis-hexadec-9-enoyl-[acyl-carrier protein] (n-C16:1) + KDO(2)-lipid IV(A) => Acyl carrier protein + KDO(2)-lipid IV(A) with palmitoleoyl  (cytosol)

7. UDP-N-acetylglucosamine acyltransferase (UAGAAT), EC 2.3.1.129
   (R)-3-Hydroxytetradecanoyl-[acyl-carrier protein] + UDP-N-acetyl-D-glucosamine <=> Acyl carrier protein + UDP-3-O-(3-hydroxytetradecanoyl)-N-acetylglucosamine  (cytosol)

8. UDP-3-O-acetylglucosamine deacetylase (UHGADA), EC 3.5.1.108
   H2O + UDP-3-O-(3-hydroxytetradecanoyl)-N-acetylglucosamine => Acetate + UDP-3-O-(3-hydroxytetradecanoyl)-D-glucosamine  (cytosol)

9. UDP-3-O-(3-hydroxymyristoyl)glucosamine acyltransferase (U23GAAT), EC 2.3.1.191
   (R)-3-Hydroxytetradecanoyl-[acyl-carrier protein] + UDP-3-O-(3-hydroxytetradecanoyl)-D-glucosamine => Acyl carrier protein + H+ + UDP-2,3-bis(3-hydroxytetradecanoyl)glucosamine  (cytosol)
   Genes: WP_051684811.1

10. Lipid A disaccaride synthase (LPADSS), EC 2.4.1.182
   2,3-Bis(3-hydroxytetradecanoyl)-beta-D-glucosaminyl 1-phosphate + UDP-2,3-bis(3-hydroxytetradecanoyl)glucosamine => H+ + Lipid A Disaccharide + UDP  (cytosol)

11. Tetraacyldisaccharide 4'kinase (TDSK), EC 2.7.1.130
   ATP + Lipid A Disaccharide => ADP + H+ + 2,3,2'3'-Tetrakis(beta-hydroxymyristoyl)-D-glucosaminyl-1,6-beta-D-glucosamine 1,4'-bisphosphate  (cytosol)

12. UDP-sugar hydrolase (USHD), EC 3.6.1.54
   H2O + UDP-2,3-bis(3-hydroxytetradecanoyl)glucosamine => 2 H+ + 2,3-Bis(3-hydroxytetradecanoyl)-beta-D-glucosaminyl 1-phosphate + UMP  (cytosol)

13. Endotoxin Synthesis (myristoyl transferase) (EDTXS4)
   KDO(2)-lipid IV(A) with palmitoleoyl + Myristoyl-ACP (n-C14:0ACP) => Acyl carrier protein + Cold adapted KDO(2)-lipid (A)  (cytosol)

14. Lipid (cold) A transport via ABC system (periplasm) (LIPACabcpp)
   ATP [cytosol] + H2O [cytosol] + Cold adapted KDO(2)-lipid (A) [cytosol] => ADP [cytosol] + H+ [cytosol] + Phosphate [cytosol] + Cold adapted KDO(2)-lipid (A) [periplasm]
   Genes: WP_031472700.1

15. Cold lipid A transport via ABC system (periplasm to extracellular) (CLIPAabctex)
   ATP [cytosol] + H2O [cytosol] + Cold adapted KDO(2)-lipid (A) [periplasm] => ADP [cytosol] + H+ [cytosol] + Phosphate [cytosol] + Cold adapted KDO(2)-lipid (A) [extracellular space]

Genes: WP_031472700.1, WP_051684811.1